Pathway: RNA degradation - Cellulophaga lytica HI1
KEGG pathway clh03018
Organism: Cellulophaga lytica HI1 (Prokaryotes > Bacteria > Bacteroidota > Cellulophaga)
Genes are placed on KEGG's reference pathway by orthology. The organism may not use every step.
Class: Genetic Information Processing > Folding, sorting and degradation

The correct processing, quality control and turnover of cellular RNA molecules are critical to many aspects in the expression of genetic information. In eukaryotes, two major pathways of mRNA decay exist and both pathways are initiated by poly(A) shortening of the mRNA. In the 5' to 3' pathway, this is followed by decapping which then permits the 5' to 3' exonucleolytic degradation of transcripts. In the 3' to 5' pathway, the exosome, a large multisubunit complex, plays a key role. The exosome exists in archaeal cells, too. In bacteria, endoribonuclease E, a key enzyme involved in RNA decay and processing, organizes a protein complex called degradosome. RNase E or R interacts with the phosphate-dependent exoribonuclease polynucleotide phosphorylase, DEAD-box helicases, and additional factors in the RNA-degrading complex.

Genes
- eno (IX49_10810): enolase [K01689; EC 4.2.1.11]
- IX49_03015: polynucleotide phosphorylase [K00962; EC 2.7.7.8]
- IX49_14165: DEAD/DEAH box helicase [K11927; EC 5.6.2.7]
- IX49_17015: ATP-dependent RNA helicase RhlE [K11927; EC 5.6.2.7]
- IX49_06450: ribonuclease R [K12573; EC 3.1.13.1]
- IX49_01320: DEAD/DEAH box helicase [K05592; EC 5.6.2.7]
- IX49_14260: DEAD/DEAH box helicase [K05592; EC 5.6.2.7]
- IX49_14265: helicase [K05592; EC 5.6.2.7]
- IX49_16070: ATP-dependent DNA helicase RecQ [K03654; EC 5.6.2.4]
- IX49_16855: ATP-dependent DNA helicase RecQ [K03654; EC 5.6.2.4]
- IX49_11545: transcription termination factor Rho [K03628]
- IX49_16800: ribonuclease [K18682; EC 3.1.-.-]
- IX49_13055: 6-phosphofructokinase [K00850; EC 2.7.1.11]
- IX49_10560: hypothetical protein [K04043]
- IX49_13500: molecular chaperone DnaK [K04043]
- groEL (IX49_03650): molecular chaperone GroEL [K04077; EC 5.6.1.7]
- IX49_12895: polyphosphate kinase [K00937; EC 2.7.4.1]
- IX49_09260: polyphosphate kinase [K00937; EC 2.7.4.1]
- IX49_00070: tRNA nucleotidyltransferase [K00970; EC 2.7.7.19]
